A KEGG organism pathway
Organism: Metabacillus rhizosphaerae (Prokaryotes > Bacteria > Bacilli > Metabacillus)
Genes are placed on KEGG's reference pathway by orthology. The organism may not use every step.

Interactions and regulation (reference wiring, genes placed by orthology)
* Key: -> activation, -| inhibition, => induced expression, =| repressed expression, --- binding, -+- dissociation, ..> indirect effect, -/- lost interaction, ... state change.
* Orthophosphate is linked to the complex of pstB + pstA + pstC + WCV66_11910 [pstS] (relation type not given)
* L-Glutamine is linked to the complex of WCV66_01115 [glnQ] + WCV66_01120 [glnP] + WCV66_01125 [glnH] (relation type not given)
* Orthophosphoric monoester is linked to the complex of phnC + phnE group (phnE, WCV66_00155 [phnE], WCV66_00160 [phnE], WCV66_24290 [phnE]) + WCV66_00170 [phnD]/WCV66_24305 [phnD] (relation type not given)
* Lipopolysaccharide is linked to the complex of WCV66_05910 [wzt] + WCV66_05905 [wzm] (relation type not given)
* Alkanesulfonate is linked to the complex of WCV66_09255 [ssuB]/WCV66_25425 [ssuB] + WCV66_09260 [ssuC]/WCV66_25420 [ssuC] + WCV66_09265 [ssuA]/WCV66_25415 [ssuA] (relation type not given)
* 4-Amino-5-hydroxymethyl-2-methylpyrimidine/N-Formyl-4-amino-5-aminomethyl-2-methylpyrimidine is linked to the complex of WCV66_21880 [thiZ] + WCV66_21875 [thiX] + WCV66_21870 [thiY] (relation type not given)
* Fe3+ is linked to the complex of WCV66_01060 [afuC]/WCV66_04695 [afuC] + WCV66_01055 [afuB]/WCV66_04700 [afuB] + WCV66_01050 [afuA]/WCV66_04685 [afuA] (relation type not given)
* Molybdate is linked to the complex of modB + modA (relation type not given)
* L-Cystine is linked to the complex of WCV66_26230 [tcyC] + WCV66_26225 [tcyB] + WCV66_26220 [tcyA] (relation type not given)
* L-Arginine/L-Lysine/L-Histidine is linked to the complex of WCV66_12765 [artP] + WCV66_12770 [artQ] + WCV66_12775 [artR] (relation type not given)
* Maltose/Maltodextrin is linked to ugpC (relation type not given)
* Betaine/Choline/L-Proline is linked to the complex of WCV66_18495 [proV] + WCV66_18490 [proW] + WCV66_18485 [proX] (relation type not given)
* Galactose oligosaccharide/Cyclomaltodextrin/Maltodextrin is linked to the complex of ugpC + WCV66_06170 [ganQ]/WCV66_22245 [ganQ] + WCV66_06165 [ganP]/WCV66_22250 [ganP] + WCV66_06160 [cycB]/WCV66_22255 [cycB] (relation type not given)
* Melibiose/Raffinose/Isomaltotriose is linked to the complex of ugpC + WCV66_07350 [msmG] group (WCV66_07350 [msmG], WCV66_08645 [msmG], WCV66_17500 [msmG], WCV66_21665 [msmG], WCV66_22180 [msmG], WCV66_22665 [msmG], WCV66_23045 [msmG]) + WCV66_07345 [msmF] group (WCV66_07345 [msmF], WCV66_08640 [msmF], WCV66_15590 [msmF], WCV66_17495 [msmF], WCV66_21670 [msmF], WCV66_22185 [msmF], WCV66_22670 [msmF], WCV66_23050 [msmF]) + WCV66_07340 [msmE] group (WCV66_07340 [msmE], WCV66_08635 [msmE], WCV66_15585 [msmE], WCV66_17490 [msmE], WCV66_21675 [msmE], WCV66_22190 [msmE], WCV66_22675 [msmE], WCV66_23055 [msmE]) (relation type not given)
* Lactose/L-Arabinose is linked to the complex of WCV66_24165 [lacG] + WCV66_24170 [lacF] + WCV66_24175 [lacE] (relation type not given)
* Mannitol/D-Sorbitol is linked to ugpC (relation type not given)
* D-Methionine is linked to the complex of WCV66_05300 [metN]/WCV66_07745 [metN] + WCV66_05305 [metI]/WCV66_07750 [metI] + WCV66_05315 [metQ]/WCV66_07755 [metQ] (relation type not given)
* Urea is linked to the complex of urtE + urtD + urtC + urtB + urtA (relation type not given)
* Sucrose/Maltose/alpha,alpha-Trehalose is linked to ugpC (relation type not given)
* Pectate/D-Galacturonate is linked to WCV66_17110 [togM] (relation type not given)
* Aldotetraouronic acid is linked to the complex of WCV66_01420 [lplC] group (WCV66_01420 [lplC], WCV66_03940 [lplC], WCV66_03970 [lplC], WCV66_04440 [lplC], WCV66_14490 [lplC], WCV66_16455 [lplC], WCV66_16565 [lplC], WCV66_23665 [lplC], WCV66_24095 [lplC], WCV66_24255 [lplC], WCV66_24610 [lplC], WCV66_25060 [lplC]) + WCV66_01425 [lplB] group (WCV66_01425 [lplB], WCV66_03935 [lplB], WCV66_03965 [lplB], WCV66_04435 [lplB], WCV66_14485 [lplB], WCV66_16450 [lplB], WCV66_16560 [lplB], WCV66_21970 [lplB], WCV66_23670 [lplB], WCV66_24100 [lplB], WCV66_24260 [lplB], WCV66_25065 [lplB]) + WCV66_01415 [lplA] group (WCV66_01415 [lplA], WCV66_03975 [lplA], WCV66_14480 [lplA], WCV66_16460 [lplA], WCV66_21975 [lplA], WCV66_23660 [lplA], WCV66_24105 [lplA], WCV66_24265 [lplA], WCV66_25055 [lplA]) (relation type not given)
* Oligopeptide is linked to the complex of WCV66_17910 [oppF]/WCV66_17915 [oppF]/WCV66_25825 [oppF] + WCV66_25830 [oppD] + opp3C + opp3b + WCV66_25845 [oppA] (relation type not given)
* alpha,alpha-Trehalose/Maltose is linked to the complex of WCV66_05375 [thuG] + WCV66_05370 [thuF] + WCV66_05365 [thuE] (relation type not given)
* N-Acetyl-D-glucosamine is linked to WCV66_15595 [ngcG] (relation type not given)
* Nickel(2+) is linked to the complex of nikE + nikD + nikC + nikB + nikA (relation type not given)
* Cellobiose is linked to the complex of ugpC + WCV66_22990 [cebG]/WCV66_23635 [cebG] + WCV66_22995 [cebF]/WCV66_23640 [cebF] + WCV66_23000 [cebE]/WCV66_23645 [cebE] (relation type not given)
* alpha-1,5-L-Arabinobiose/alpha-1,5-L-Arabinotriose/alpha-1,5-L-Arabinotetraose is linked to the complex of ugpC + WCV66_24980 [araQ] + WCV66_24985 [araP] + WCV66_24970 [araN] (relation type not given)
* Chitobiose is linked to ugpC (relation type not given)
* D-Glucose/D-Mannose is linked to the complex of ugpC + WCV66_05115 [gtsC] + WCV66_05110 [gtsB] + WCV66_05105 [gtsA] (relation type not given)
* Adenosine/Inosine/Uridine is linked to the complex of WCV66_19505 [bmpA] + WCV66_19490 [nupC] + WCV66_19500 [nupA] + WCV66_19495 [nupB] (relation type not given)
* Zinc cation is linked to the complex of WCV66_11845 [znuC] + WCV66_11850 [znuB] + WCV66_10015 [znuA] (relation type not given)
* Zinc cation/Manganese/Fe2+ is linked to the complex of WCV66_09980 [troB] + WCV66_09990 [troD] + WCV66_09985 [troC] + WCV66_09975 [troA] (relation type not given)
* AI-2/D-Ribose/D-Xylose is linked to the complex of WCV66_06430 [rbsA] group (WCV66_06430 [rbsA], WCV66_23795 [rbsA], WCV66_24030 [rbsA], WCV66_25240 [rbsA], WCV66_25340 [rbsA]) + WCV66_06435 [rbsC] group (WCV66_06435 [rbsC], WCV66_23790 [rbsC], WCV66_24025 [rbsC], WCV66_25235 [rbsC], WCV66_25330 [rbsC], WCV66_25335 [rbsC]) + WCV66_00775 [rbsB] group (WCV66_00775 [rbsB], WCV66_06425 [rbsB], WCV66_22060 [rbsB], WCV66_23785 [rbsB], WCV66_24035 [rbsB], WCV66_24040 [rbsB], WCV66_24885 [rbsB], WCV66_25180 [rbsB], WCV66_25210 [rbsB], WCV66_25245 [rbsB], WCV66_25325 [rbsB], WCV66_25345 [rbsB]) (relation type not given)
* D-Galactofuranose is linked to the complex of WCV66_24075 [ytfQ] + WCV66_24070 [ytfR] + yjfF/WCV66_24065 [ytfT] (relation type not given)
* Biotin is linked to WCV66_08010 [bioY]/WCV66_22085 [bioY] (relation type not given)
* D-Rhamnose is linked to WCV66_25360 [rhaS] (relation type not given)
* Biotin is linked to the complex of WCV66_02630 [ecfT]/WCV66_07425 [ecfT] + WCV66_02640 [ecfA1] + WCV66_08010 [bioY]/WCV66_22085 [bioY] + WCV66_02635 [ecfA2] (relation type not given)
* sn-Glycerol 3-phosphate is linked to the complex of ugpC/WCV66_16820 [ugpC] + WCV66_01010 [ugpE]/WCV66_16815 [ugpE] + WCV66_01015 [ugpA] + WCV66_01005 [ugpB]/WCV66_16805 [ugpB] (relation type not given)
* myo-Inositol is linked to the complex of WCV66_18845 [inositol transport system ATP-binding protein] + WCV66_18840 [inositol transport system permease protein] + WCV66_18850 [inositol transport system substrate-binding protein] (relation type not given)

Genes
* WCV66_09265: aliphatic sulfonate ABC transporter substrate-binding protein [K15553]
* WCV66_25415: aliphatic sulfonate ABC transporter substrate-binding protein [K15553]
* WCV66_09260: ABC transporter permease [K15554]
* WCV66_25420: ABC transporter permease [K15554]
* WCV66_09255: ABC transporter ATP-binding protein [K15555; EC 7.6.2.14]
* WCV66_25425: ABC transporter ATP-binding protein [K15555; EC 7.6.2.14]
* WCV66_21870: ABC transporter substrate-binding protein [K15598]
* WCV66_21875: ABC transporter permease [K15599]
* WCV66_21880: ABC transporter ATP-binding protein [K15600]
* modA (WCV66_20995): (GenBank) molybdate ABC transporter substrate-binding protein [K02020]
* modB (WCV66_20990): (GenBank) molybdate ABC transporter permease subunit [K02018]
* WCV66_01050: ABC transporter substrate-binding protein [K02012]
* WCV66_04685: putative 2-aminoethylphosphonate ABC transporter substrate-binding protein [K02012]
* WCV66_01055: iron ABC transporter permease [K02011]
* WCV66_04700: putative 2-aminoethylphosphonate ABC transporter permease subunit [K02011]
* WCV66_01060: ABC transporter ATP-binding protein [K02010; EC 7.2.2.7]
* WCV66_04695: ATP-binding cassette domain-containing protein [K02010; EC 7.2.2.7]
* WCV66_18485: glycine betaine ABC transporter substrate-binding protein [K02002]
* WCV66_18490: proline/glycine betaine ABC transporter permease [K02001]
* WCV66_18495: glycine betaine/L-proline ABC transporter ATP-binding protein [K02000; EC 7.6.2.9]
* ugpC (WCV66_26715): (GenBank) sn-glycerol-3-phosphate ABC transporter ATP-binding protein UgpC [K10112; EC 7.5.2.-]
* WCV66_06160: extracellular solute-binding protein [K15770]
* WCV66_22255: maltose ABC transporter substrate-binding protein [K15770]
* WCV66_06165: ABC transporter permease subunit [K15771]
* WCV66_22250: ABC transporter permease subunit [K15771]
* WCV66_06170: sugar ABC transporter permease [K15772]
* WCV66_22245: sugar ABC transporter permease [K15772]
* WCV66_07340: extracellular solute-binding protein [K10117]
* WCV66_08635: extracellular solute-binding protein [K10117]
* WCV66_15585: ABC transporter substrate-binding protein [K10117]
* WCV66_17490: extracellular solute-binding protein [K10117]
* WCV66_21675: extracellular solute-binding protein [K10117]
* WCV66_22190: extracellular solute-binding protein [K10117]
* WCV66_22675: ABC transporter substrate-binding protein [K10117]
* WCV66_23055: extracellular solute-binding protein [K10117]
* WCV66_07345: sugar ABC transporter permease [K10118]
* WCV66_08640: sugar ABC transporter permease [K10118]
* WCV66_15590: sugar ABC transporter permease [K10118]
* WCV66_17495: sugar ABC transporter permease [K10118]
* WCV66_21670: sugar ABC transporter permease [K10118]
* WCV66_22185: sugar ABC transporter permease [K10118]
* WCV66_22670: sugar ABC transporter permease [K10118]
* WCV66_23050: sugar ABC transporter permease [K10118]
* WCV66_07350: carbohydrate ABC transporter permease [K10119]
* WCV66_08645: carbohydrate ABC transporter permease [K10119]
* WCV66_17500: carbohydrate ABC transporter permease [K10119]
* WCV66_21665: carbohydrate ABC transporter permease [K10119]
* WCV66_22180: carbohydrate ABC transporter permease [K10119]
* WCV66_22665: carbohydrate ABC transporter permease [K10119]
* WCV66_23045: carbohydrate ABC transporter permease [K10119]
* WCV66_24175: ABC transporter substrate-binding protein [K10188]
* WCV66_24170: sugar ABC transporter permease [K10189]
* WCV66_24165: carbohydrate ABC transporter permease [K10190]
* WCV66_17110: sugar ABC transporter permease [K10193]
* WCV66_01415: extracellular solute-binding protein [K17318]
* WCV66_03975: extracellular solute-binding protein [K17318]
* WCV66_14480: extracellular solute-binding protein [K17318]
* WCV66_16460: extracellular solute-binding protein [K17318]
* WCV66_21975: extracellular solute-binding protein [K17318]
* WCV66_23660: ABC transporter substrate-binding protein [K17318]
* WCV66_24105: extracellular solute-binding protein [K17318]
* WCV66_24265: extracellular solute-binding protein [K17318]
* WCV66_25055: ABC transporter substrate-binding protein [K17318]
* WCV66_01425: ABC transporter permease subunit [K17319]
* WCV66_03935: ABC transporter permease subunit [K17319]
* WCV66_03965: ABC transporter permease subunit [K17319]
* WCV66_04435: ABC transporter permease subunit [K17319]
* WCV66_14485: sugar ABC transporter permease [K17319]
* WCV66_16450: ABC transporter permease subunit [K17319]
* WCV66_16560: ABC transporter permease subunit [K17319]
* WCV66_21970: ABC transporter permease subunit [K17319]
* WCV66_23670: sugar ABC transporter permease [K17319]
* WCV66_24100: ABC transporter permease subunit [K17319]
* WCV66_24260: ABC transporter permease subunit [K17319]
* WCV66_25065: ABC transporter permease subunit [K17319]
* WCV66_01420: carbohydrate ABC transporter permease [K17320]
* WCV66_03940: carbohydrate ABC transporter permease [K17320]
* WCV66_03970: carbohydrate ABC transporter permease [K17320]
* WCV66_04440: carbohydrate ABC transporter permease [K17320]
* WCV66_14490: carbohydrate ABC transporter permease [K17320]
* WCV66_16455: carbohydrate ABC transporter permease [K17320]
* WCV66_16565: carbohydrate ABC transporter permease [K17320]
* WCV66_23665: carbohydrate ABC transporter permease [K17320]
* WCV66_24095: carbohydrate ABC transporter permease [K17320]
* WCV66_24255: carbohydrate ABC transporter permease [K17320]
* WCV66_24610: carbohydrate ABC transporter permease [K17320]
* WCV66_25060: carbohydrate ABC transporter permease [K17320]
* WCV66_05365: extracellular solute-binding protein [K10236]
* WCV66_05370: sugar ABC transporter permease [K10237]
* WCV66_05375: carbohydrate ABC transporter permease [K10238]
* WCV66_15595: carbohydrate ABC transporter permease [K10202]
* WCV66_23000: extracellular solute-binding protein [K10240]
* WCV66_23645: extracellular solute-binding protein [K10240]
* WCV66_22995: sugar ABC transporter permease [K10241]
* WCV66_23640: sugar ABC transporter permease [K10241]
* WCV66_22990: carbohydrate ABC transporter permease [K10242]
* WCV66_23635: carbohydrate ABC transporter permease [K10242]
* WCV66_24970: ABC transporter substrate-binding protein [K17234]
* WCV66_24985: sugar ABC transporter permease [K17235]
* WCV66_24980: carbohydrate ABC transporter permease [K17236]
* chvE (WCV66_22040): (GenBank) multiple monosaccharide ABC transporter substrate-binding protein [K10546]
* mmsB (WCV66_22030): (GenBank) multiple monosaccharide ABC transporter permease [K10547]
* mmsA (WCV66_22035): (GenBank) multiple monosaccharide ABC transporter ATP-binding protein [K10548; EC 7.5.2.-]
* WCV66_19505: BMP family protein [K07335]
* WCV66_19495: ABC transporter permease [K23535]
* WCV66_19490: ABC transporter permease [K23536]
* WCV66_19500: ABC transporter ATP-binding protein [K23537]
* WCV66_05105: ABC transporter substrate-binding protein [K17315]
* WCV66_05110: sugar ABC transporter permease [K17316]
* WCV66_05115: carbohydrate ABC transporter permease [K17317]
* WCV66_00775: sugar ABC transporter substrate-binding protein [K10439]
* WCV66_06425: ABC transporter substrate-binding protein [K10439]
* WCV66_22060: substrate-binding domain-containing protein [K10439]
* WCV66_23785: sugar ABC transporter substrate-binding protein [K10439]
* WCV66_24035: ABC transporter substrate-binding protein [K10439]
* WCV66_24040: sugar ABC transporter substrate-binding protein [K10439]
* WCV66_24885: sugar ABC transporter substrate-binding protein [K10439]
* WCV66_25180: substrate-binding domain-containing protein [K10439]
* WCV66_25210: substrate-binding domain-containing protein [K10439]
* WCV66_25245: substrate-binding domain-containing protein [K10439]
* WCV66_25325: sugar ABC transporter substrate-binding protein [K10439]
* WCV66_25345: substrate-binding domain-containing protein [K10439]
* WCV66_06435: ABC transporter permease [K10440]
* WCV66_23790: ABC transporter permease [K10440]
* WCV66_24025: ribose ABC transporter permease [K10440]
* WCV66_25235: ABC transporter permease [K10440]
* WCV66_25330: ABC transporter permease [K10440]
* WCV66_25335: ABC transporter permease [K10440]
* WCV66_06430: sugar ABC transporter ATP-binding protein [K10441; EC 7.5.2.7]
* WCV66_23795: sugar ABC transporter ATP-binding protein [K10441; EC 7.5.2.7]
* WCV66_24030: sugar ABC transporter ATP-binding protein [K10441; EC 7.5.2.7]
* WCV66_25240: sugar ABC transporter ATP-binding protein [K10441; EC 7.5.2.7]
* WCV66_25340: sugar ABC transporter ATP-binding protein [K10441; EC 7.5.2.7]
* WCV66_24075: ABC transporter substrate-binding protein [K23508]
* yjfF (WCV66_24060): (GenBank) galactofuranose ABC transporter, permease protein YjfF [K23509]
* WCV66_24065: ABC transporter permease [K23509]
* WCV66_24070: sugar ABC transporter ATP-binding protein [K10820; EC 7.5.2.9]
* WCV66_25360: substrate-binding domain-containing protein [K10559]
* WCV66_18850: sugar ABC transporter substrate-binding protein [K17213]
* WCV66_18840: ABC transporter permease [K17214]
* WCV66_18845: sugar ABC transporter ATP-binding protein [K17215]
* WCV66_01005: ABC transporter substrate-binding protein [K05813]
* WCV66_16805: ABC transporter substrate-binding protein [K05813]
* WCV66_01015: sugar ABC transporter permease [K05814]
* WCV66_01010: carbohydrate ABC transporter permease [K05815]
* WCV66_16815: carbohydrate ABC transporter permease [K05815]
* ugpC (WCV66_01020): (GenBank) sn-glycerol-3-phosphate ABC transporter ATP-binding protein UgpC [K05816; EC 7.6.2.10]
* WCV66_16820: ABC transporter ATP-binding protein [K05816; EC 7.6.2.10]
* WCV66_11910: PstS family phosphate ABC transporter substrate-binding protein [K02040]
* pstC (WCV66_11915): (GenBank) phosphate ABC transporter permease subunit PstC [K02037]
* pstA (WCV66_11920): (GenBank) phosphate ABC transporter permease PstA [K02038]
* pstB (WCV66_11925): (GenBank) phosphate ABC transporter ATP-binding protein PstB [K02036; EC 7.3.2.1]
* WCV66_00170: PhnD/SsuA/transferrin family substrate-binding protein [K02044]
* WCV66_24305: phosphate/phosphite/phosphonate ABC transporter substrate-binding protein [K02044]
* WCV66_00155: ABC transporter permease subunit [K02042]
* WCV66_00160: ABC transporter permease subunit [K02042]
* WCV66_24290: ABC transporter permease subunit [K02042]
* phnE (WCV66_24295): (GenBank) phosphonate ABC transporter, permease protein PhnE [K02042]
* phnC (WCV66_00165): (GenBank) phosphonate ABC transporter ATP-binding protein [K02041; EC 7.3.2.2]
* phnC (WCV66_24300): (GenBank) phosphonate ABC transporter ATP-binding protein [K02041; EC 7.3.2.2]
* WCV66_01125: basic amino acid ABC transporter substrate-binding protein [K10036]
* WCV66_01120: amino acid ABC transporter permease [K10037]
* WCV66_01115: amino acid ABC transporter ATP-binding protein [K10038; EC 7.4.2.1]
* WCV66_26220: amino acid ABC transporter substrate-binding protein [K02424]
* WCV66_26225: amino acid ABC transporter permease [K10009]
* WCV66_26230: amino acid ABC transporter ATP-binding protein [K10010; EC 7.4.2.1]
* WCV66_12765: transporter substrate-binding domain-containing protein [K23059]
* WCV66_12770: amino acid ABC transporter permease [K17077]
* WCV66_12775: amino acid ABC transporter ATP-binding protein [K23060; EC 7.4.2.1]
* WCV66_05315: MetQ/NlpA family ABC transporter substrate-binding protein [K02073]
* WCV66_07755: MetQ/NlpA family ABC transporter substrate-binding protein [K02073]
* WCV66_05305: methionine ABC transporter permease [K02072]
* WCV66_07750: methionine ABC transporter permease [K02072]
* WCV66_05300: ATP-binding cassette domain-containing protein [K02071]
* WCV66_07745: methionine ABC transporter ATP-binding protein [K02071]
* urtA (WCV66_15645): (GenBank) urea ABC transporter substrate-binding protein [K11959]
* urtB (WCV66_15650): (GenBank) urea ABC transporter permease subunit UrtB [K11960]
* urtC (WCV66_15655): (GenBank) urea ABC transporter permease subunit UrtC [K11961]
* urtD (WCV66_15660): (GenBank) urea ABC transporter ATP-binding protein UrtD [K11962]
* urtE (WCV66_15665): (GenBank) urea ABC transporter ATP-binding subunit UrtE [K11963]
* WCV66_25845: peptide ABC transporter substrate-binding protein [K15580]
* opp3b (WCV66_25840): (GenBank) oligopeptide ABC transporter permease [K15581]
* opp3C (WCV66_25835): (GenBank) oligopeptide ABC transporter permease [K15582]
* WCV66_17910: ABC transporter ATP-binding protein [K10823]
* WCV66_25830: ABC transporter ATP-binding protein [K15583]
* WCV66_17915: dipeptide/oligopeptide/nickel ABC transporter ATP-binding protein [K10823]
* WCV66_25825: ATP-binding cassette domain-containing protein [K10823]
* nikA (WCV66_02595): (GenBank) nickel ABC transporter substrate-binding protein [K15584]
* nikB (WCV66_02590): (GenBank) nickel ABC transporter permease subunit NikB [K15585]
* nikC (WCV66_02585): (GenBank) nickel ABC transporter permease subunit NikC [K15586]
* nikD (WCV66_02580): (GenBank) nickel import ATP-binding protein NikD [K15587; EC 7.2.2.11]
* nikE (WCV66_02575): (GenBank) nickel import ATP-binding protein NikE [K10824; EC 7.2.2.11]
* WCV66_10015: zinc ABC transporter substrate-binding protein [K09815]
* WCV66_11850: metal ABC transporter permease [K09816]
* WCV66_11845: metal ABC transporter ATP-binding protein [K09817; EC 7.2.2.20]
* WCV66_09975: zinc ABC transporter substrate-binding protein [K11707]
* WCV66_09985: metal ABC transporter permease [K11708]
* WCV66_09990: metal ABC transporter permease [K11709]
* WCV66_09980: metal ABC transporter ATP-binding protein [K11710; EC 7.2.2.5]
* WCV66_08010: biotin transporter BioY [K03523]
* WCV66_22085: biotin transporter BioY [K03523]
* WCV66_02630: energy-coupling factor transporter transmembrane protein EcfT [K16785]
* WCV66_07425: energy-coupling factor transporter transmembrane component T [K16785]
* WCV66_02640: energy-coupling factor ABC transporter ATP-binding protein [K16786; EC 7.-.-.-]
* WCV66_02635: energy-coupling factor ABC transporter ATP-binding protein [K16787; EC 7.-.-.-]
* WCV66_05905: ABC transporter permease [K09690]
* WCV66_05910: ABC transporter ATP-binding protein [K09691; EC 7.5.2.14]
* WCV66_05650: ABC transporter permease [K20461]
* WCV66_05655: ABC transporter permease [K20461]
* WCV66_05660: ABC transporter ATP-binding protein [K20459]
* ftsX (WCV66_06130): (GenBank) permease-like cell division protein FtsX [K09811]
* ftsE (WCV66_06125): (GenBank) cell division ATP-binding protein FtsE [K09812]
* WCV66_10190: FtsX-like permease family protein [K16918]
* WCV66_00990: hypothetical protein [K16919]
* WCV66_10180: ABC transporter permease subunit [K16919]
* WCV66_00985: ABC transporter ATP-binding protein [K16921]
* WCV66_10175: ABC transporter ATP-binding protein [K16921]
* WCV66_10185: ABC transporter ATP-binding protein [K16920]
* WCV66_12305: ABC transporter ATP-binding protein [K11085; EC 7.5.2.6]
* WCV66_03905: ABC transporter transmembrane domain-containing protein [K18889]
* WCV66_08765: ABC transporter ATP-binding protein [K18889]
* WCV66_20925: ABC transporter ATP-binding protein [K18889]
* WCV66_03910: ABC transporter ATP-binding protein [K18890]
* WCV66_08770: ABC transporter ATP-binding protein [K18890]
* WCV66_20920: ABC transporter ATP-binding protein [K18890]
* WCV66_01030: ABC transporter ATP-binding protein [K18887]
* WCV66_09705: ABC transporter ATP-binding protein [K18887]
* WCV66_22335: ABC transporter ATP-binding protein [K18887]
* WCV66_01025: ABC transporter ATP-binding protein [K18888]
* WCV66_09710: ABC transporter ATP-binding protein [K18888]
* WCV66_22330: ABC transporter ATP-binding protein [K18888]
* WCV66_18135: ATP-binding cassette domain-containing protein [K18231]
* abc-f (WCV66_21495): (GenBank) ABC-F type ribosomal protection protein [K18231]
* abc-f (WCV66_23185): (GenBank) ABC-F type ribosomal protection protein [K18231]

This pathway is ABC transporters - Metabacillus rhizosphaerae.
KEGG pathway mrl02010
Class: Environmental Information Processing > Membrane transport
